Organism: Thermotoga petrophila RKU-1. Proteins placed by automatic annotation (unreviewed entries).

Sub-pathway: phenylpyruvate from prephenate
Step 1 of 1: prephenate dehydratase (EC 4.2.1.51). Genes: Tpet_0771 (A5IKR7)
  prephenate + H(+) = 3-phenylpyruvate + CO2 + H2O [RHEA:21648]

Pathway: L-phenylalanine biosynthesis (amino-acid biosynthesis) in Thermotoga petrophila RKU-1.
